EMBL GEMs Thermus igniterrae ATCC 700962: Amino Acid Metabolism
Organism: Thermus igniterrae ATCC 700962
11 reactions and 9 genes.
The model file names no subsystems; reactions are grouped by the subsystem or pathway that their identifiers have in BiGG, VMH, KEGG or MetaCyc, so a group may be only a fragment of its pathway.

- L-Alanine + H2O + Nicotinamide adenine dinucleotide => H+ + Nicotinamide adenine dinucleotide - reduced + Ammonium + Pyruvate in the cytosol. L-alanine dehydrogenase (EC 1.4.1.1), encoded by WP_018110836.1 or WP_018111528.1.
- Acetyl-CoA + H2O + Pyruvate => Coenzyme A + H+ + Citramalate in the cytosol. Citramalate synthase, encoded by WP_018112192.1.
- Citramalate <=> H2O + Citraconate in the cytosol. Citramalate dehydratase, no gene assigned.
- H2O + Citraconate <=> D-erythro-3-Methylmalate in the cytosol. 3-methylmalate hydratase (EC 4.2.1.35), no gene assigned.
- Nicotinamide adenine dinucleotide + D-erythro-3-Methylmalate => H+ + Nicotinamide adenine dinucleotide - reduced + 2-methyl-3-oxosuccinate in the cytosol. 3-methylmalate dehydrogenase (EC 1.1.1), encoded by WP_018111286.1.
- H+ + 2-methyl-3-oxosuccinate => 2-Oxobutanoate + CO2 in the cytosol. 2-methyl-3-oxosuccinate decarboxylation (EC 4.1.1.3), spontaneous (no gene).
- 2-Oxoglutarate + L-Glutamine + 2 H+ + Ferredoxin (reduced form 4:2) => 2 L-Glutamate + Ferredoxin (oxidized form 4:2) in the cytosol. Glutamate synthase (Ferredoxin), encoded by WP_018111665.1.
- N2-Acetyl-L-ornithine + L-Glutamate <=> N-Acetyl-L-glutamate + Ornithine in the cytosol. Ornithine transacetylase (EC 2.3.1.35), encoded by WP_018112402.1.
- ATP + Coenzyme A + 4-Hydroxyphenylacetate => AMP + Diphosphate + 4 Hydroxyphenylacetyl CoA C29H42N7O18P3S in the cytosol. Phenylacetate-CoA ligase (hydroxyphenylacetate) (EC 6.2.1.-), encoded by WP_026175205.1.
- ATP + Coenzyme A + Indole 3 acetate => AMP + Diphosphate + S-2-(indol-3-yl)acetyl-CoA in the cytosol. Phenylacetate-CoA ligase (indoleacetate), encoded by WP_026175205.1.
- Glyceraldehyde 3-phosphate + L-Glutamine + Alpha-D-Ribose 5-phosphate => L-Glutamate + H+ + 3 H2O + Phosphate + Pyridoxal 5'-phosphate in the cytosol. Pyridoxal-5-phosphate synthase, encoded by WP_026175176.1 and WP_040683632.1.

Genes: WP_018111286.1, WP_018110836.1, WP_018111528.1, WP_018112192.1, WP_018111665.1, WP_018112402.1, WP_026175205.1, WP_026175176.1, WP_040683632.1